Lysine biosynthesis in Brevinema sp.
Subsystem of Brevinema_sp__NWS_MAG_00003__testmultiplegenomes_RAST_fbamodel_SEED_model (TheMEMOLab/SalmonMicrobialGenomeAtlas_SMGA), a genome-scale metabolic model of Brevinema sp.. It holds 4 reactions and 3 genes.
The model file names no subsystems; reactions are grouped by the subsystem or pathway that their identifiers have in BiGG, VMH, KEGG or MetaCyc, so a group may be only a fragment of its pathway.

1. LL-2,6-Diaminoheptanedioate 2-epimerase (rxn01974_c0), EC 5.1.1.7
   LL-2,6-Diaminopimelate ⇌ meso-2,6-Diaminopimelate  (cytosol_0)
   Genes: Brevinema_sp._NWS_MAG_00003__testmultiplegenomes.RAST.CDS.371

2. UDP N acetylmuramoyl L alanyl D glutamate L meso 2 6 diaminoheptanedioate gamma ligase ADP forming (rxn02011_c0), EC 6.3.2.13
   ATP + meso-2,6-Diaminopimelate + UDP-N-acetylmuramoyl-L-alanyl-D-glutamate → ADP + Phosphate + H+ + UDP-N-acetylmuramoyl-L-alanyl-D-gamma-glutamyl-meso-2-6-diaminopimelate  (cytosol_0)
   Genes: Brevinema_sp._NWS_MAG_00003__testmultiplegenomes.RAST.CDS.165

3. UDP N acetylmuramoyl L alanyl D glutamyl meso 2 6 diaminoheptanedioate D alanyl D alanine ligaseADP forming (rxn03164_c0), EC 6.3.2.10, 6.3.2.15
   ATP + Ala-Ala + UDP-N-acetylmuramoyl-L-alanyl-D-gamma-glutamyl-meso-2-6-diaminopimelate → ADP + Phosphate + H+ + UDP-N-acetylmuramoyl-L-alanyl-D-glutamyl-6-carboxy-L-lysyl-D-alanyl- D-alanine  (cytosol_0)
   Genes: Brevinema_sp._NWS_MAG_00003__testmultiplegenomes.RAST.CDS.712

4. rxn03012 (rxn03012_c0), EC 3.5.99.-
   L-2-Amino-6-oxopimelate → H2O + H+ + tetrahydrodipicolinate  (cytosol_0)
   Genes: unknown gene